# Benzoate degradation - Jeotgalibaca dankookensis
KEGG pathway jda00362
Organism: Jeotgalibaca dankookensis (Prokaryotes > Bacteria > Bacilli > Jeotgalibaca)
The steps and any description are KEGG's general ones. This genome's genes are matched to them by orthology.
Class: Metabolism > Xenobiotics biodegradation and metabolism

Reactions:
2-Hydroxymuconate <=> gamma-Oxalocrotonate (R03966, EC 5.3.2.6). Catalysed by 4-oxalocrotonate tautomerase: BW727_101358.
Glutaryl-CoA => Crotonoyl-CoA. Glutaryl-CoA + Electron-transferring flavoprotein <=> Crotonoyl-CoA + Reduced electron-transferring flavoprotein + CO2 (R02488, EC 1.3.8.6). Catalysed by glutaryl-CoA dehydrogenase: carC (BW727_101417).
(S)-3-Hydroxybutanoyl-CoA => Acetoacetyl-CoA. (S)-3-Hydroxybutanoyl-CoA + NADP+ <=> Acetoacetyl-CoA + NADPH + H+ (R01976, EC 1.1.1.157). Catalysed by 3-hydroxybutyryl-CoA dehydrogenase: mmgB (BW727_101413).
Acetoacetyl-CoA => Acetyl-CoA. 2 Acetyl-CoA <=> CoA + Acetoacetyl-CoA (R00238, EC 2.3.1.9). Catalysed by acetyl-CoA C-acetyltransferase: thlA (BW727_101415).
Glutaconyl-1-CoA => Crotonoyl-CoA. Glutaconyl-1-CoA <=> Crotonoyl-CoA + CO2 (R03028, EC 1.3.8.6, 7.2.4.5). Catalysed by carboxybiotin decarboxylase: gcdB (BW727_101587); glutaconyl-CoA/methylmalonyl-CoA decarboxylase subunit gamma: gcdC (BW727_101588); glutaconyl-CoA/methylmalonyl-CoA decarboxylase subunit delta: BW727_101589.
